Lysine degradation - Alkaliphilus oremlandii
KEGG pathway aoe00310
Organism: Alkaliphilus oremlandii (Prokaryotes > Bacteria > Clostridia > Alkaliphilus)
Derived from the reference map by orthology, which does not show that the pathway is active here.
Class: Metabolism > Amino acid metabolism

Reactions
Acetoacetyl-CoA => Acetyl-CoA. 2 Acetyl-CoA <=> CoA + Acetoacetyl-CoA (R00238, EC 2.3.1.9). Catalysed by acetyl-CoA C-acetyltransferase: Clos_0258, Clos_0084, Clos_2444.
Enzyme N6-(dihydrolipoyl)lysine => Enzyme N6-(lipoyl)lysine. Enzyme N6-(dihydrolipoyl)lysine + NAD+ <=> Enzyme N6-(lipoyl)lysine + NADH + H+ (R07618, EC 1.8.1.4). Catalysed by dihydrolipoyl dehydrogenase: Clos_2147, Clos_1037, Clos_2376.
Cadaverine => 5-Aminopentanal. Cadaverine + 2-Oxoglutarate <=> 5-Aminopentanal + L-Glutamate (R12214, EC 2.6.1.82). Catalysed by putrescine aminotransferase: Clos_2419.
L-Lysine <=> (3S)-3,6-Diaminohexanoate (R00461, EC 5.4.3.2). Catalysed by lysine 2,3-aminomutase: Clos_0418.
(3S)-3,6-Diaminohexanoate <=> (3S,5S)-3,5-Diaminohexanoate (R03275, EC 5.4.3.3). Catalysed by beta-lysine 5,6-aminomutase alpha subunit: Clos_0421; beta-lysine 5,6-aminomutase beta subunit: Clos_0422.
(3S,5S)-3,5-Diaminohexanoate <=> (S)-5-Amino-3-oxohexanoic acid. (3S,5S)-3,5-Diaminohexanoate + H2O + NAD+ <=> (S)-5-Amino-3-oxohexanoic acid + Ammonia + NADH + H+ (R03349, EC 1.4.1.11). Catalysed by L-erythro-3,5-diaminohexanoate dehydrogenase: Clos_0417.
(S)-5-Amino-3-oxohexanoic acid => Acetoacetate + L-3-Aminobutyryl-CoA. (S)-5-Amino-3-oxohexanoic acid + Acetyl-CoA <=> L-3-Aminobutyryl-CoA + Acetoacetate (R10564, EC 2.3.1.247). Catalysed by 3-keto-5-aminohexanoate cleavage enzyme: Clos_2597, Clos_2443.
L-3-Aminobutyryl-CoA => Crotonoyl-CoA. L-3-Aminobutyryl-CoA <=> Crotonoyl-CoA + Ammonia (R03030, EC 4.3.1.14). Catalysed by 3-aminobutyryl-CoA ammonia-lyase: Clos_2598.
Acetoacetate + Butanoyl-CoA => Acetoacetyl-CoA. Butanoyl-CoA + Acetoacetate <=> Butanoic acid + Acetoacetyl-CoA (R01365, EC 2.8.3.9). Catalysed by acetate CoA/acetoacetate CoA-transferase alpha subunit: Clos_2361; acetate CoA/acetoacetate CoA-transferase beta subunit: Clos_2360.
D-Lysine <=> (2R,5S)-2,5-Diaminohexanoate (R02852, EC 5.4.3.3). Catalysed by beta-lysine 5,6-aminomutase alpha subunit: Clos_0421; beta-lysine 5,6-aminomutase beta subunit: Clos_0422.
(2R,5S)-2,5-Diaminohexanoate <=> 2-Amino-5-oxohexanoate. (2R,5S)-2,5-Diaminohexanoate + H2O + NAD+ <=> 2-Amino-5-oxohexanoate + Ammonia + NADH + H+ (R04687, EC 1.4.1.12). Catalysed by 2,4-diaminopentanoate dehydrogenase: Clos_1699.
(2R,5S)-2,5-Diaminohexanoate <=> 2-Amino-5-oxohexanoate. (2R,5S)-2,5-Diaminohexanoate + H2O + NADP+ <=> 2-Amino-5-oxohexanoate + Ammonia + NADPH + H+ (R04688, EC 1.4.1.12). Catalysed by 2,4-diaminopentanoate dehydrogenase: Clos_1699.
4-Trimethylammoniobutanal => 4-Trimethylammoniobutanoate. 4-Trimethylammoniobutanal + NAD+ + H2O <=> 4-Trimethylammoniobutanoate + NADH + H+ (R03283, EC 1.2.1.3). Catalysed by aldehyde dehydrogenase (NAD+): Clos_0626.
